L-aspartate degradation II

Organism: Zea mays Tzi8
Source: MaizeGDB_E2P2_Tzi8 E2P2 pathway table (computationally predicted pathway/genome database)

Reaction steps:
1. L-aspartate + 2-oxoglutarate <=> oxaloacetate + L-glutamate (EC 2.6.1.1; ASPAMINOTRANS-RXN)
   enzyme: aspartate transaminase, encoded by Zm00042ab150980, Zm00042ab157420, Zm00042ab249620, Zm00042ab268650, Zm00042ab364700
2. oxaloacetate + NADH + H+ <=> (S)-malate + NAD+ (EC 1.1.1.37; MALATE-DEH-RXN)
   enzyme: (S)-malate dehydrogenase (NAD(+), oxaloacetate-forming), encoded by Zm00042ab042240, Zm00042ab047100, Zm00042ab054100, Zm00042ab060600, Zm00042ab075820, Zm00042ab138530, Zm00042ab163460, Zm00042ab165080, Zm00042ab186270, Zm00042ab196210, Zm00042ab223270, Zm00042ab231220, Zm00042ab309930, Zm00042ab318610, Zm00042ab343360, Zm00042ab360090, Zm00042ab468240

Genes (22): Zm00042ab150980, Zm00042ab157420, Zm00042ab249620, Zm00042ab268650, Zm00042ab364700, Zm00042ab042240, Zm00042ab047100, Zm00042ab054100, Zm00042ab060600, Zm00042ab075820, Zm00042ab138530, Zm00042ab163460, Zm00042ab165080, Zm00042ab186270, Zm00042ab196210, Zm00042ab223270, Zm00042ab231220, Zm00042ab309930, Zm00042ab318610, Zm00042ab343360, Zm00042ab360090, Zm00042ab468240

Identifier: MALATE-ASPARTATE-SHUTTLE-PWY
Pathway class: Generation of Precursor Metabolites and Energy
Evidence in the reference record: computational

Summary (from the reference record of this pathway):
In this eukaryotic route of aspartate degradation, aspartate is converted to malate as part of the reversible malate-aspartate shuttle. This pathway spans the mitochondrial and cytoplasmic spaces, transferring reducing equivalents across the mitochondrial membrane. It is one of several shuttle mechanisms used to transfer electrons from cytosolic NADH produced by glycolysis into the mitochondrion, because NADH itself cannot cross the inner mitochondrial membrane. Inside the mitochondrion, NADH can be oxidized by the electron transport chain to produce ATP.

In the cytosolic reactions of this shuttle shown here, oxaloacetate produced by transamination of aspartate is reduced to malate by electrons from NADH. Malate is transported into the mitochondrial matrix via the malate-α-ketoglutarate carrier. There, malate is oxidized by NAD+ back to oxaloacetate, forming NADH. Mitochondrial oxaloacetate (which also does not readily cross the inner mitochondrial membrane) is transaminated to aspartate, which can be transported back to the cytosol via the glutamate-aspartate carrier. In the cytosol, oxaloacetate is regenerated by transamination of aspartate. Because this shuttle is reversible, electrons from NADH are brought into the mitochondrion when the NADH/NAD+ ratio is higher in the cytosol than in the mitochondrial matrix. The malate-aspartate shuttle yields approximately 3 molecules of ATP per molecule of cytosolic NADH [Voet04].

In mammals, this shuttle is found in liver, heart and kidney. The malate-aspartate shuttle may be present in fungi [PMID 14622413]. In plants, however, a malate/oxaloacetate shuttle has been described [PMID 14671011].

In another route of aspartate degradation in eukaryotes and prokaryotes, aspartate is converted to the corresponding keto acid, oxaloacetate (a TCA cycle I (prokaryotic) intermediate), by the transamination reaction shown here (see pathway L-aspartate degradation I). This reversible reaction also biosynthesizes aspartate (see pathway L-aspartate biosynthesis). In addition, aspartate is a precursor for many other compounds including lysine, threonine, methionine and NAD+ (see aspartate superpathway and pathway L-aspartate biosynthesis). In mammals and most land vertebrates, aspartate can also be degraded by entering the urea cycle at the point of citrulline, and is ultimately converted to fumarate (see pathway urea cycle). In prokaryotes, aspartate can be degraded to fumarate by aspartate ammonia-lyase (see pathway L-glutamate degradation II).
